Clusters of the STRING functional association network
Organism: Papaver somniferum

Mixed, incl. Transcription factor, TCP, and BAG domain: C5167_037126, C5167_017812, C5167_021058, C5167_004696, C5167_004881, C5167_005478, C5167_005623, C5167_006338, C5167_006264, C5167_022951, C5167_023065, C5167_032189, C5167_048283, C5167_048547, C5167_048337, C5167_048546, C5167_049846
Mixed, incl. Transcription factor, TCP, and BAG domain: C5167_037126, C5167_017812, C5167_021058, C5167_004696, C5167_005623, C5167_006338, C5167_006264, C5167_022951, C5167_032189, C5167_048283, C5167_048337, C5167_049846
BAG domain, and TraB/PryY-like: C5167_017812, C5167_021058, C5167_006338, C5167_006264, C5167_048283
Transcription factor IND-like, and RNA polymerase II transcription regulator complex: C5167_004881, C5167_005478, C5167_023065, C5167_048547, C5167_048546
Glutathione metabolism: C5167_011588, C5167_037769, C5167_037120, C5167_038258, C5167_039824, C5167_038372, C5167_040433, C5167_020136, C5167_019927, C5167_019750, C5167_020238, C5167_012079, C5167_020304, C5167_012200, C5167_020922, C5167_012985, C5167_013198, C5167_014336, C5167_004406, C5167_004844, C5167_004656, C5167_015670, C5167_004657, C5167_004849, C5167_023147, C5167_025286, C5167_008758, C5167_010792, C5167_011390, C5167_011587, C5167_033978, C5167_033315, C5167_048228, C5167_035149, C5167_048953, C5167_048509, C5167_049115, C5167_048218, C5167_047999, C5167_048510, C5167_049706, C5167_050854, C5167_050855, C5167_000728, C5167_000276, C5167_000738, C5167_000729, C5167_042532, C5167_042531, C5167_043839, C5167_046109, C5167_046631
Glutathione metabolism: C5167_011588, C5167_037769, C5167_038258, C5167_038372, C5167_040433, C5167_020136, C5167_019927, C5167_020238, C5167_012079, C5167_020922, C5167_012985, C5167_013198, C5167_014336, C5167_004406, C5167_004844, C5167_004656, C5167_015670, C5167_004657, C5167_004849, C5167_023147, C5167_025286, C5167_008758, C5167_010792, C5167_011390, C5167_011587, C5167_033978, C5167_033315, C5167_048228, C5167_035149, C5167_048953, C5167_048509, C5167_049115, C5167_048218, C5167_047999, C5167_048510, C5167_049706, C5167_050854, C5167_050855, C5167_000728, C5167_000276, C5167_000738, C5167_000729, C5167_042532, C5167_042531, C5167_043839, C5167_046109, C5167_046631
Glutathione metabolism: C5167_011588, C5167_037769, C5167_038372, C5167_040433, C5167_020136, C5167_019927, C5167_020238, C5167_012079, C5167_020922, C5167_012985, C5167_013198, C5167_014336, C5167_004406, C5167_004844, C5167_004656, C5167_015670, C5167_004849, C5167_023147, C5167_025286, C5167_008758, C5167_011587, C5167_033978, C5167_033315, C5167_048228, C5167_035149, C5167_048953, C5167_048509, C5167_049115, C5167_047999, C5167_048510, C5167_049706, C5167_050854, C5167_050855, C5167_000728, C5167_000276, C5167_000738, C5167_000729, C5167_042532, C5167_042531, C5167_043839, C5167_046109, C5167_046631
Glutathione metabolism: C5167_011588, C5167_038372, C5167_040433, C5167_020136, C5167_019927, C5167_012079, C5167_020922, C5167_012985, C5167_013198, C5167_014336, C5167_004406, C5167_004844, C5167_004656, C5167_015670, C5167_004849, C5167_023147, C5167_025286, C5167_008758, C5167_011587, C5167_033978, C5167_033315, C5167_035149, C5167_048953, C5167_049115, C5167_047999, C5167_048510, C5167_049706, C5167_050855, C5167_000728, C5167_000276, C5167_000738, C5167_000729, C5167_042532, C5167_042531, C5167_043839, C5167_046109, C5167_046631
Glutathione peroxidase activity, and Toxin catabolic process: C5167_011588, C5167_038372, C5167_040433, C5167_020136, C5167_019927, C5167_012079, C5167_020922, C5167_012985, C5167_013198, C5167_014336, C5167_004406, C5167_004844, C5167_015670, C5167_004849, C5167_025286, C5167_033978, C5167_033315, C5167_035149, C5167_048953, C5167_049115, C5167_047999, C5167_048510, C5167_050855, C5167_000728, C5167_000276, C5167_000738, C5167_000729, C5167_042532, C5167_042531, C5167_043839, C5167_046109, C5167_046631
Glutathione peroxidase activity, and Toxin catabolic process: C5167_040433, C5167_020136, C5167_019927, C5167_012079, C5167_020922, C5167_012985, C5167_013198, C5167_014336, C5167_004406, C5167_015670, C5167_004849, C5167_025286, C5167_033978, C5167_033315, C5167_035149, C5167_048953, C5167_049115, C5167_047999, C5167_050855, C5167_000728, C5167_000276, C5167_000738, C5167_042532, C5167_042531, C5167_043839, C5167_046109, C5167_046631
Mixed, incl. Glutathione peroxidase, and Glutathione binding: C5167_040433, C5167_019927, C5167_012079, C5167_012985, C5167_013198, C5167_014336, C5167_015670, C5167_004849, C5167_025286, C5167_033978, C5167_048953, C5167_049115, C5167_047999, C5167_050855, C5167_000728, C5167_000276, C5167_000738, C5167_042532, C5167_043839, C5167_046109, C5167_046631
Mixed, incl. Glutathione peroxidase, and Glutathione reductase: C5167_040433, C5167_019927, C5167_012079, C5167_012985, C5167_013198, C5167_014336, C5167_015670, C5167_025286, C5167_048953, C5167_049115, C5167_047999, C5167_050855, C5167_000276, C5167_043839, C5167_046109, C5167_046631
Mixed, incl. Glutathione reductase, and Glutathione peroxidase: C5167_019927, C5167_012079, C5167_012985, C5167_013198, C5167_025286, C5167_048953, C5167_049115, C5167_000276, C5167_043839, C5167_046109, C5167_046631
Glutathione reductase, and Glutathione synthase: C5167_019927, C5167_012079, C5167_012985, C5167_048953, C5167_043839
Glutathione catabolic process, and Glutamate--cysteine ligase, GCS2: C5167_040976, C5167_018503, C5167_018036, C5167_018040, C5167_018515, C5167_019935, C5167_015748, C5167_006480, C5167_023383, C5167_024210, C5167_032031, C5167_034804, C5167_035101, C5167_043769
Mixed, incl. Gamma-glutamyltranspeptidase, and Glutamate--cysteine ligase, GCS2: C5167_040976, C5167_018036, C5167_019935, C5167_032031, C5167_034804, C5167_043769
Glutathione catabolic process: C5167_018515, C5167_015748, C5167_006480, C5167_023383, C5167_035101
Glutathione S-transferase Omega/GSH, and Hemerythrin-like: C5167_036679, C5167_037963, C5167_010507, C5167_032093, C5167_002600
Ascorbate and aldarate metabolism: C5167_037868, C5167_018701, C5167_018699, C5167_019719, C5167_020324, C5167_012603, C5167_013265, C5167_014366, C5167_014089, C5167_015301, C5167_005534, C5167_023015, C5167_023793, C5167_010412, C5167_032617, C5167_034292, C5167_033806, C5167_049425, C5167_000642, C5167_000275, C5167_002067, C5167_002093, C5167_001264, C5167_002092, C5167_002888, C5167_003350, C5167_003396, C5167_045461, C5167_044891, C5167_044880, C5167_045465, C5167_045794, C5167_045462, C5167_046588
Ascorbate and aldarate metabolism: C5167_037868, C5167_018701, C5167_018699, C5167_019719, C5167_020324, C5167_013265, C5167_014089, C5167_015301, C5167_005534, C5167_023015, C5167_010412, C5167_032617, C5167_034292, C5167_033806, C5167_000642, C5167_000275, C5167_001264, C5167_002888, C5167_003350, C5167_003396, C5167_045461, C5167_044891, C5167_044880, C5167_045465, C5167_045794, C5167_045462, C5167_046588
Ascorbate and aldarate metabolism: C5167_037868, C5167_018701, C5167_018699, C5167_020324, C5167_013265, C5167_014089, C5167_015301, C5167_005534, C5167_023015, C5167_010412, C5167_032617, C5167_034292, C5167_000275, C5167_001264, C5167_002888, C5167_003350, C5167_003396, C5167_044891, C5167_044880, C5167_045465, C5167_045794
Mixed, incl. Ascorbate glutathione cycle, and D-arabinono-1,4-lactone oxidase: C5167_037868, C5167_018701, C5167_013265, C5167_015301, C5167_005534, C5167_023015, C5167_032617, C5167_034292, C5167_000275, C5167_001264, C5167_002888, C5167_044891, C5167_044880, C5167_045465, C5167_045794
Ascorbate glutathione cycle, and Monodehydroascorbate reductase (NADH) activity: C5167_013265, C5167_015301, C5167_005534, C5167_023015, C5167_032617, C5167_034292, C5167_000275, C5167_002888, C5167_044891, C5167_044880
Monodehydroascorbate reductase (NADH) activity, and Ascorbate glutathione cycle: C5167_015301, C5167_034292, C5167_000275, C5167_002888, C5167_044891
Mixed, incl. Phenylalanine and tyrosine metabolism, and Glutathione S-transferase, N-terminal domain: C5167_037896, C5167_038278, C5167_039574, C5167_039577, C5167_040540, C5167_041040, C5167_018291, C5167_018341, C5167_018123, C5167_018339, C5167_019022, C5167_018664, C5167_020085, C5167_011959, C5167_012199, C5167_012864, C5167_013407, C5167_013367, C5167_013866, C5167_014485, C5167_015849, C5167_004842, C5167_005095, C5167_004526, C5167_015823, C5167_004527, C5167_004854, C5167_006258, C5167_005189, C5167_006182, C5167_024065, C5167_025646, C5167_008953, C5167_008997, C5167_009711, C5167_032686, C5167_033313, C5167_048511, C5167_048721, C5167_048722, C5167_003061, C5167_042347, C5167_044375, C5167_044916, C5167_046632, C5167_046764, C5167_046547, C5167_046637, C5167_039575
Mixed, incl. Phenylalanine and tyrosine metabolism, and 4-hydroxyphenylpyruvate dioxygenase: C5167_037896, C5167_038278, C5167_039574, C5167_039577, C5167_040540, C5167_041040, C5167_018341, C5167_018339, C5167_019022, C5167_018664, C5167_020085, C5167_011959, C5167_012199, C5167_012864, C5167_013367, C5167_013866, C5167_015849, C5167_004842, C5167_005095, C5167_004526, C5167_015823, C5167_004527, C5167_004854, C5167_005189, C5167_006182, C5167_024065, C5167_025646, C5167_008953, C5167_008997, C5167_009711, C5167_032686, C5167_033313, C5167_048511, C5167_048721, C5167_048722, C5167_003061, C5167_044375, C5167_044916, C5167_046632, C5167_046764, C5167_046547, C5167_046637, C5167_039575
Ribosomal protein S3, eukaryotic/archaeal, and Ribosomal protein S10, eukaryotic/archaeal: C5167_037726, C5167_017802, C5167_020475, C5167_021038, C5167_021039
Mixed, incl. Phenylalanine and tyrosine metabolism, and 4-hydroxyphenylpyruvate dioxygenase: C5167_037896, C5167_038278, C5167_039574, C5167_039577, C5167_040540, C5167_041040, C5167_018341, C5167_018339, C5167_019022, C5167_018664, C5167_020085, C5167_011959, C5167_012199, C5167_012864, C5167_013367, C5167_015849, C5167_004842, C5167_005095, C5167_004526, C5167_015823, C5167_004527, C5167_004854, C5167_005189, C5167_025646, C5167_008953, C5167_008997, C5167_009711, C5167_032686, C5167_033313, C5167_048511, C5167_048721, C5167_048722, C5167_003061, C5167_044916, C5167_046632, C5167_046764, C5167_046637, C5167_039575
Mixed, incl. Tyrosine catabolic process, and Glutathione S-transferases, class Zeta , C-terminal: C5167_037896, C5167_038278, C5167_039574, C5167_039577, C5167_040540, C5167_041040, C5167_018341, C5167_018339, C5167_019022, C5167_018664, C5167_020085, C5167_011959, C5167_012199, C5167_012864, C5167_013367, C5167_015849, C5167_004842, C5167_005095, C5167_004526, C5167_004527, C5167_004854, C5167_025646, C5167_008953, C5167_008997, C5167_009711, C5167_032686, C5167_048721, C5167_003061, C5167_044916, C5167_046764, C5167_039575
Tyrosine catabolic process, and Glutathione S-transferases, class Zeta , C-terminal: C5167_037896, C5167_038278, C5167_039574, C5167_039577, C5167_041040, C5167_018341, C5167_018339, C5167_019022, C5167_020085, C5167_011959, C5167_013367, C5167_015849, C5167_005095, C5167_004526, C5167_004527, C5167_004854, C5167_025646, C5167_008953, C5167_008997, C5167_009711, C5167_032686, C5167_048721, C5167_003061, C5167_044916, C5167_046764, C5167_039575
Tyrosine catabolic process, and Glutathione S-transferases, class Zeta , C-terminal: C5167_037896, C5167_038278, C5167_039574, C5167_039577, C5167_041040, C5167_018341, C5167_018339, C5167_019022, C5167_020085, C5167_011959, C5167_013367, C5167_015849, C5167_005095, C5167_025646, C5167_008953, C5167_008997, C5167_032686, C5167_048721, C5167_044916, C5167_039575
L-phenylalanine catabolic process, and Pterin 4 alpha carbinolamine dehydratase: C5167_037896, C5167_038278, C5167_039577, C5167_041040, C5167_018341, C5167_019022, C5167_020085, C5167_011959, C5167_005095, C5167_025646, C5167_008953, C5167_048721, C5167_044916
Glutathione S-transferases, class Zeta , C-terminal, and Tyrosine catabolism: C5167_038278, C5167_019022, C5167_020085, C5167_005095, C5167_025646, C5167_008953, C5167_048721
Pterin 4 alpha carbinolamine dehydratase, and Homogentisate 1,2-dioxygenase: C5167_037896, C5167_039577, C5167_041040, C5167_018341, C5167_044916
Mixed, incl. Glutathione S-transferase L1/2/3, and Maleylacetoacetate isomerase activity: C5167_005189, C5167_033313, C5167_048511, C5167_048722, C5167_046632, C5167_046637
Mixed, incl. Tetrapeptide transporter, OPT1/isp4, and Peptidase M10A, cysteine switch, zinc binding site: C5167_039042, C5167_019287, C5167_018969, C5167_024875, C5167_034891, C5167_050968, C5167_050967, C5167_044377, C5167_043444, C5167_047839
Mixed, incl. Tetrapeptide transporter, OPT1/isp4, and Gibberellic acid homeostasis: C5167_019287, C5167_018969, C5167_050967, C5167_043444, C5167_047839
Protein deneddylation, and DNA damage-binding protein 2: C5167_038502, C5167_015262, C5167_004726, C5167_004713, C5167_005461, C5167_008771, C5167_010740, C5167_011529, C5167_031312, C5167_032202, C5167_032152, C5167_033156, C5167_032933, C5167_034123, C5167_035613, C5167_047916, C5167_034327, C5167_048371, C5167_049109, C5167_049124, C5167_049533, C5167_048385, C5167_049958, C5167_051063, C5167_050116, C5167_049794, C5167_001717, C5167_003173, C5167_003497, C5167_003813, C5167_003392, C5167_047182
Protein deneddylation: C5167_038502, C5167_015262, C5167_004726, C5167_004713, C5167_005461, C5167_010740, C5167_031312, C5167_032202, C5167_032152, C5167_033156, C5167_032933, C5167_034327, C5167_048371, C5167_049109, C5167_049124, C5167_048385, C5167_049958, C5167_051063, C5167_050116, C5167_049794, C5167_001717, C5167_003173, C5167_003813, C5167_003392
Protein deneddylation: C5167_038502, C5167_015262, C5167_004726, C5167_005461, C5167_010740, C5167_031312, C5167_032202, C5167_032152, C5167_034327, C5167_049109, C5167_049124, C5167_048385, C5167_049958, C5167_050116, C5167_049794, C5167_001717, C5167_003173, C5167_003392
